Organism: [Bacillus] enclensis. Proteins placed by automatic annotation (unreviewed entries).

Sub-pathway: heme A from heme O
Step 1 of 1: heme a synthase (EC 1.17.99.9). Genes: ctaA (GA0061094_2012, A0A0V8HIF4)
  Fe(II)-heme o + 2 A + H2O = Fe(II)-heme a + 2 AH2 [RHEA:63388]

Pathway: heme A biosynthesis (porphyrin-containing compound metabolism) in [Bacillus] enclensis.
